Pathway: Biosynthesis of various plant secondary metabolites - Paenacidovorax monticola
KEGG pathway amon00999
Organism: Paenacidovorax monticola (Prokaryotes > Bacteria > Betaproteobacteria > Paenacidovorax)
The steps and any description are KEGG's general ones. This genome's genes are matched to them by orthology.
Class: Metabolism > Biosynthesis of other secondary metabolites

[Reactions]
  L-Methionine => S-Adenosyl-L-methionine. Orthophosphate + Diphosphate + S-Adenosyl-L-methionine <=> ATP + L-Methionine + H2O (R00177, EC 2.5.1.6). Catalysed by S-adenosylmethionine synthetase: H9L24_19410.
  3-Dehydroshikimate => 3,5-Dehydroshikimate. 3-Dehydroshikimate + NADP+ <=> 3,5-Dehydroshikimate + NADPH + H+ (R12885, EC 1.1.1.25). Catalysed by shikimate dehydrogenase: aroE (H9L24_12050).
